Pathway: Chlorocyclohexane and chlorobenzene degradation - Salinisphaera sp. LB1
KEGG pathway saln00361
Organism: Salinisphaera sp. LB1 (Prokaryotes > Bacteria > other Gammaproteobacteria > Salinisphaera)
Genes are placed on KEGG's reference pathway by orthology. The organism may not use every step.
Class: Metabolism > Xenobiotics biodegradation and metabolism

## Reactions
* 1,3,4,6-Tetrachloro-1,4-cyclohexadiene => 2,4,5-Trichloro-2,5-cyclohexadiene-1-ol. 1,3,4,6-Tetrachloro-1,4-cyclohexadiene + H2O <=> 2,4,5-Trichloro-2,5-cyclohexadiene-1-ol + Hydrochloric acid (R05369, EC 3.8.1.5). Catalysed by haloalkane dehalogenase: SALB1_1196, SALB1_1651.
* 2,4,5-Trichloro-2,5-cyclohexadiene-1-ol => 2,5-Dichloro-2,5-cyclohexadiene-1,4-diol. 2,4,5-Trichloro-2,5-cyclohexadiene-1-ol + H2O <=> 2,5-Dichloro-2,5-cyclohexadiene-1,4-diol + Hydrochloric acid (R05370, EC 3.8.1.5). Catalysed by haloalkane dehalogenase: SALB1_1196, SALB1_1651.
* 2,5-Dichloro-carboxymethylenebut-2-en-4-olide => 2,5-Dichloro-4-oxohex-2-enedioate. 2,5-Dichloro-carboxymethylenebut-2-en-4-olide + H2O <=> 2,5-Dichloro-4-oxohex-2-enedioate (R06835, EC 3.1.1.45). Catalysed by carboxymethylenebutenolidase: SALB1_0500, SALB1_1127.
* Chloroacetic acid => Glycolate. Chloroacetic acid + H2O <=> Glycolate + Hydrochloric acid (R05287, EC 3.8.1.2). Catalysed by 2-haloacid dehalogenase: SALB1_3303, SALB1_0844.
* cis-2-Chloro-4-carboxymethylenebut-2-en-1,4-olide => 2-Chloromaleylacetate. cis-2-Chloro-4-carboxymethylenebut-2-en-1,4-olide + H2O <=> 2-Chloromaleylacetate (R05511, EC 3.1.1.45). Catalysed by carboxymethylenebutenolidase: SALB1_0500, SALB1_1127.
* trans-4-Carboxymethylenebut-2-en-4-olide => 2-Maleylacetate. trans-4-Carboxymethylenebut-2-en-4-olide + H2O <=> 2-Maleylacetate (R06838, EC 3.1.1.45). Catalysed by carboxymethylenebutenolidase: SALB1_0500, SALB1_1127.
* cis-4-Carboxymethylenebut-2-en-4-olide => 2-Maleylacetate. cis-4-Carboxymethylenebut-2-en-4-olide + H2O <=> 2-Maleylacetate (R03893, EC 3.1.1.45). Catalysed by carboxymethylenebutenolidase: SALB1_0500, SALB1_1127.
* Protoanemonin => cis-Acetylacrylate. Protoanemonin + H2O <=> cis-Acetylacrylate (R05510, EC 3.1.1.45). Catalysed by carboxymethylenebutenolidase: SALB1_0500, SALB1_1127.
* beta-1,2,3,4,5,6-Hexachlorocyclohexane => beta-2,3,4,5,6-Pentachlorocyclohexanol. beta-1,2,3,4,5,6-Hexachlorocyclohexane + H2O <=> beta-2,3,4,5,6-Pentachlorocyclohexanol + Hydrochloric acid (R07669, EC 3.8.1.5). Catalysed by haloalkane dehalogenase: SALB1_1196, SALB1_1651.
* beta-2,3,4,5,6-Pentachlorocyclohexanol => beta-2,3,5,6-Tetrachloro-1,4-cyclohexanediol. beta-2,3,4,5,6-Pentachlorocyclohexanol + H2O <=> beta-2,3,5,6-Tetrachloro-1,4-cyclohexanediol + Hydrochloric acid (R07670, EC 3.8.1.5). Catalysed by haloalkane dehalogenase: SALB1_1196, SALB1_1651.
* 2,3,5-Trichlorodienelactone => 2,3,5-Trichloromaleylacetate. 2,3,5-Trichlorodienelactone + H2O <=> 2,3,5-Trichloromaleylacetate (R09136, EC 3.1.1.45). Catalysed by carboxymethylenebutenolidase: SALB1_0500, SALB1_1127.
